Pathway: Methane metabolism - Rhizobium tumorigenes
KEGG pathway rtu00680
Organism: Rhizobium tumorigenes (Prokaryotes > Bacteria > Alphaproteobacteria > Rhizobium)
The steps and any description are KEGG's general ones. This genome's genes are matched to them by orthology.
Class: Metabolism > Energy metabolism

[Reactions]
- Glycine => L-Serine. 5,10-Methylenetetrahydrofolate + Glycine + H2O <=> Tetrahydrofolate + L-Serine (R00945, EC 2.1.2.1). Catalysed by glycine hydroxymethyltransferase: PR017_04610.
- D-Glycerate => 2-Phospho-D-glycerate. D-Glycerate + ATP <=> 2-Phospho-D-glycerate + ADP (R08572, EC 2.7.1.165). Catalysed by glycerate 2-kinase: PR017_11475, PR017_19025.
- 2-Phospho-D-glycerate <=> Phosphoenolpyruvate. 2-Phospho-D-glycerate <=> Phosphoenolpyruvate + H2O (R00658, EC 4.2.1.11). Catalysed by enolase 1/2/3: eno (PR017_06250), PR017_19020.
- Oxaloacetate => (S)-Malate. (S)-Malate + NAD+ <=> Oxaloacetate + NADH + H+ (R00342, EC 1.1.1.37). Catalysed by malate dehydrogenase: mdh (PR017_14320).
- (2R)-3-Sulfolactate => 3-Sulfopyruvate. (2R)-3-Sulfolactate + NAD+ <=> 3-Sulfopyruvate + NADH + H+ (R07136, EC 1.1.1.37). Catalysed by malate dehydrogenase: mdh.
- Glycerone phosphate <=> D-Fructose 1,6-bisphosphate. D-Fructose 1,6-bisphosphate <=> Glycerone phosphate + D-Glyceraldehyde 3-phosphate (R01068, EC 4.1.2.13). Catalysed by fructose-bisphosphate aldolase, class I: PR017_11755.
- L-Serine => 5,10-Methylenetetrahydromethanopterin. L-Serine + 5,6,7,8-Tetrahydromethanopterin <=> 5,10-Methylenetetrahydromethanopterin + Glycine + H2O (R09099, EC 2.1.2.1). Catalysed by glycine hydroxymethyltransferase: PR017_04610.
- Formaldehyde => Formate. Formaldehyde + NAD+ + H2O <=> Formate + NADH + H+ (R00604, EC 1.2.1.46). Catalysed by glutathione-independent formaldehyde dehydrogenase: fdhA (PR017_27420).
- S-(Hydroxymethyl)glutathione => S-Formylglutathione. S-(Hydroxymethyl)glutathione + NAD+ <=> S-Formylglutathione + NADH + H+ (R06983, EC 1.1.1.284). Catalysed by S-(hydroxymethyl)glutathione dehydrogenase / alcohol dehydrogenase: PR017_07250.
- S-Formylglutathione => Formate. S-Formylglutathione + H2O <=> Formate + Glutathione (R00527, EC 3.1.2.12). Catalysed by S-formylglutathione hydrolase: fghA (PR017_07260).
- Methylamine => N-Methyl-L-glutamate. Methylamine + L-Glutamate <=> Ammonia + N-Methyl-L-glutamate (R01586, EC 2.1.1.21). Catalysed by methylamine---glutamate N-methyltransferase subunit A: PR017_16785; methylamine---glutamate N-methyltransferase subunit B: PR017_16780; methylamine---glutamate N-methyltransferase subunit C: PR017_16775.
- Trimethylamine => Trimethylamine N-oxide. Trimethylamine + NADPH + H+ + Oxygen <=> Trimethylamine N-oxide + NADP+ + H2O (R05623, EC 1.14.13.148). Catalysed by trimethylamine monooxygenase: PR017_16575.

[Modules complete in this genome]
- Serine biosynthesis, glycerate-3P => serine (M00020)
